Organism: Acinetobacter shaoyimingii. Proteins placed by automatic annotation (unreviewed entries).

Sub-pathway: phenylpyruvate from prephenate
Step 1 of 1: prephenate dehydratase (EC 4.2.1.51); chorismate mutase (EC 5.4.99.5). Genes: pheA (G8E00_05695, A0A6G8RU39)
  prephenate + H(+) = 3-phenylpyruvate + CO2 + H2O [RHEA:21648]
  chorismate = prephenate [RHEA:13897]

Pathway: L-phenylalanine biosynthesis (amino-acid biosynthesis) in Acinetobacter shaoyimingii.
